XMP biosynthesis via de novo pathway in Vibrio hangzhouensis

Class: Purine metabolism. Proteins placed by automatic annotation (unreviewed entries).

Sub-pathway: XMP from IMP
Step 1 of 1: IMP dehydrogenase (EC 1.1.1.205). Genes: guaB (SAMN04488244_11566, A0A1H6AFG5)
  IMP + NAD(+) + H2O = XMP + NADH + H(+) [RHEA:11708]
